AGORA2 Aeromonas veronii AVNIH1: Fatty acid oxidation
Organism: Aeromonas veronii AVNIH1
8 reactions and 8 genes.

1. acetyl-CoA C-acyltransferase (butanoyl-CoA) (r) (ACACT2r), EC 2.3.1.16
   Acetyl-CoA + Butanoyl-CoA <=> 3-Oxohexanoyl-CoA + Coenzyme A  (cytosol)
   Genes: (Aeromonas_veronii_AVNIH1__.RAST.CDS.272 or Aeromonas_veronii_AVNIH1__.RAST.CDS.2485 or Aeromonas_veronii_AVNIH1__.RAST.CDS.284) or (Aeromonas_veronii_AVNIH1__.RAST.CDS.272 or Aeromonas_veronii_AVNIH1__.RAST.CDS.2485 or Aeromonas_veronii_AVNIH1__.RAST.CDS.284)

2. acetyl-CoA C-acyltransferase (hexanoyl-CoA) (r) (ACACT3r), EC 2.3.1.16
   Acetyl-CoA + Hexanoyl-CoA (n-C6:0CoA) <=> 3-Oxooctanoyl-CoA + Coenzyme A  (cytosol)
   Genes: Aeromonas_veronii_AVNIH1__.RAST.CDS.2485 or Aeromonas_veronii_AVNIH1__.RAST.CDS.284 or Aeromonas_veronii_AVNIH1__.RAST.CDS.272

3. acetyl-CoA C-acyltransferase (octanoyl-CoA) (r) (ACACT4r), EC 2.3.1.16
   Acetyl-CoA + Octanoyl-CoA (n-C8:0CoA) <=> 3-Oxodecanoyl-CoA + Coenzyme A  (cytosol)
   Genes: Aeromonas_veronii_AVNIH1__.RAST.CDS.284 or Aeromonas_veronii_AVNIH1__.RAST.CDS.2485 or Aeromonas_veronii_AVNIH1__.RAST.CDS.272

4. acetyl-CoA C-acyltransferase (decanoyl-CoA) (r) (ACACT5r), EC 2.3.1.16
   Acetyl-CoA + Decanoyl-CoA (n-C10:0CoA) <=> 3-Oxododecanoyl-CoA + Coenzyme A  (cytosol)
   Genes: Aeromonas_veronii_AVNIH1__.RAST.CDS.284 or Aeromonas_veronii_AVNIH1__.RAST.CDS.2485 or Aeromonas_veronii_AVNIH1__.RAST.CDS.272

5. acetyl-CoA C-acyltransferase (dodecanoyl-CoA) (r) (ACACT6r), EC 2.3.1.16
   Acetyl-CoA + Dodecanoyl-CoA (n-C12:0CoA) <=> 3-Oxotetradecanoyl-CoA + Coenzyme A  (cytosol)
   Genes: Aeromonas_veronii_AVNIH1__.RAST.CDS.272 or Aeromonas_veronii_AVNIH1__.RAST.CDS.2485 or Aeromonas_veronii_AVNIH1__.RAST.CDS.284

6. acetyl-CoA C-acyltransferase (tetradecanoyl-CoA) (r) (ACACT7r), EC 2.3.1.16
   Acetyl-CoA + Tetradecanoyl-CoA (n-C14:0CoA) <=> 3-oxopalmitoyl-CoA(4-) + Coenzyme A  (cytosol)
   Genes: Aeromonas_veronii_AVNIH1__.RAST.CDS.272 or Aeromonas_veronii_AVNIH1__.RAST.CDS.284 or Aeromonas_veronii_AVNIH1__.RAST.CDS.2485

7. Acetyl Coenzyme A Acp Transacylase (ACOATA), EC 2.3.1.38
   acyl carrier protein + Acetyl-CoA <=> Acetyl-ACP + Coenzyme A  (cytosol)
   Genes: Aeromonas_veronii_AVNIH1__.RAST.CDS.327 and (Aeromonas_veronii_AVNIH1__.RAST.CDS.323 or Aeromonas_veronii_AVNIH1__.RAST.CDS.1685 or Aeromonas_veronii_AVNIH1__.RAST.CDS.1355)

8. Malonyl Coenzyme A-Acp Transacylase (MCOATA), EC 2.3.1.85
   acyl carrier protein + Malonyl-CoA <=> Coenzyme A + Malonyl-[acyl-carrier protein]  (cytosol)
   Genes: Aeromonas_veronii_AVNIH1__.RAST.CDS.324

Genes: Aeromonas_veronii_AVNIH1__.RAST.CDS.272, Aeromonas_veronii_AVNIH1__.RAST.CDS.2485, Aeromonas_veronii_AVNIH1__.RAST.CDS.284, Aeromonas_veronii_AVNIH1__.RAST.CDS.327, Aeromonas_veronii_AVNIH1__.RAST.CDS.323, Aeromonas_veronii_AVNIH1__.RAST.CDS.1685, Aeromonas_veronii_AVNIH1__.RAST.CDS.1355, Aeromonas_veronii_AVNIH1__.RAST.CDS.324